Organism: Gloeobacter violaceus PCC 7421, genome GCF_000011385.1 (Cyanobacteriota); 1 of 12 orthologous groups of one pathway present.

- TadD, Flp/Tad pilus assembly pilotin TadD, contains TPR repeats (COG5010): GLL_RS12345 (WP_164929000.1, 762 aa), GLL_RS16720 (WP_164929231.1, 409 aa)
Not found in this genome: CpaA (COG4960), CpaB (COG3745), CpaC (COG4964), CpaE (COG4963), CpaF (COG4962), Flp (COG3847), RcpB (COG6008), TadB (COG4965), TadC (COG2064), TadE (COG4961), TadF (COG6007)

Pathway or system: Flp/Tad pili.
